UDP-N-acetyl-alpha-D-glucosamine biosynthesis in Metallosphaera sedula

Class: Nucleotide-sugar biosynthesis. Proteins placed by automatic annotation (unreviewed entries).

Sub-pathway: UDP-N-acetyl-alpha-D-glucosamine from N-acetyl-alpha-D-glucosamine 1-phosphate
Step 1 of 1: UDP-N-acetylglucosamine diphosphorylase (EC 2.7.7.23); glucosamine-1-phosphate N-acetyltransferase (EC 2.3.1.157). Genes: DFR88_06325 (A0A4D8S1M1)
  N-acetyl-alpha-D-glucosamine 1-phosphate + UTP + H(+) = UDP-N-acetyl-alpha-D-glucosamine + diphosphate [RHEA:13509]
  alpha-D-glucosamine 1-phosphate + acetyl-CoA = N-acetyl-alpha-D-glucosamine 1-phosphate + CoA + H(+) [RHEA:13725]

Not placed at a step:
Other members. Genes: DFR88_08990 (A0A4D8RUK6)
